Succinyl-CoA degradation in Cyphellophora attinorum

Class: Ketone metabolism. Proteins placed by automatic annotation (unreviewed entries).

Sub-pathway: acetoacetyl-CoA from succinyl-CoA
Step 1 of 1: 3-oxoacid CoA-transferase (EC 2.8.3.5). Genes: AB675_7536 (A0A0N0NML8), AB675_3823 (A0A0N1H3F8), AB675_5573 (A0A0N1HD13)
  a 3-oxo acid + succinyl-CoA = a 3-oxoacyl-CoA + succinate [RHEA:24564]
